# Glyoxylate and dicarboxylate metabolism - Mycolicibacterium smegmatis MC2 155
KEGG pathway msm00630
Organism: Mycolicibacterium smegmatis MC2 155 (Prokaryotes > Bacteria > Actinomycetota > Mycolicibacterium)
The steps and any description are KEGG's general ones. This genome's genes are matched to them by orthology.
Class: Metabolism > Carbohydrate metabolism

Propanoyl-CoA metabolism, propanoyl-CoA => succinyl-CoA (module M00741, complete in this genome):
(1) Propanoyl-CoA => (S)-Methylmalonyl-CoA. ATP + Propanoyl-CoA + HCO3- <=> ADP + Orthophosphate + (S)-Methylmalonyl-CoA (R01859, EC 6.4.1.3). Catalysed by acetyl-CoA/propionyl-CoA/long-chain acyl-CoA carboxylase, biotin carboxylase, biotin carboxyl carrier protein: MSMEG_1807; acetyl-CoA/propionyl-CoA carboxylase carboxyl transferase subunit: MSMEG_4329; propionyl-CoA/long-chain acyl-CoA carboxylase carboxyl transferase subunit: MSMEG_1813; acyl-CoA carboxylase epsilon subunit: MSMEG_1812.
(2) (S)-Methylmalonyl-CoA => (R)-Methylmalonyl-CoA. (R)-Methylmalonyl-CoA <=> (S)-Methylmalonyl-CoA (R02765, EC 5.1.99.1). Catalysed by methylmalonyl-CoA/ethylmalonyl-CoA epimerase: mce (MSMEG_4921).
(3) (R)-Methylmalonyl-CoA <=> Succinyl-CoA (R00833, EC 5.4.99.2). Catalysed by methylmalonyl-CoA mutase: mutA (MSMEG_3158), MSMEG_3159; methylmalonyl-CoA mutase, N-terminal domain: MSMEG_4881; methylmalonyl-CoA mutase, C-terminal domain: MSMEG_4880.

Glyoxylate cycle (module M00012, partly present):
(1) Acetyl-CoA + Oxaloacetate <=> Citrate. Citrate + CoA <=> Acetyl-CoA + H2O + Oxaloacetate (R00351, EC 2.3.3.1, 2.3.3.5). Catalysed by citrate synthase: MSMEG_4035, gltA (MSMEG_5672), MSMEG_5676; 2-methylcitrate synthase: MSMEG_6647.
(2) Citrate <=> cis-Aconitate. Citrate <=> cis-Aconitate + H2O (R01325, EC 4.2.1.3). Catalysed by aconitate hydratase A / 2-methylisocitrate dehydratase: acnA (MSMEG_3143).
(3) cis-Aconitate <=> Isocitrate. Isocitrate <=> cis-Aconitate + H2O (R01900, EC 4.2.1.3). Catalysed by aconitate hydratase A / 2-methylisocitrate dehydratase: acnA.
(4) Isocitrate => Glyoxylate. Isocitrate <=> Succinate + Glyoxylate (R00479, EC 4.1.3.1). Catalysed by isocitrate/methylisocitrate lyase: aceA (MSMEG_0911), aceA (MSMEG_3706).
(5) Acetyl-CoA + Glyoxylate <=> (S)-Malate. (S)-Malate + CoA <=> Acetyl-CoA + H2O + Glyoxylate (R00472, EC 2.3.3.9). Catalysed by malate synthase: glcB (MSMEG_3640).
(6) (S)-Malate <=> Oxaloacetate. Reaction R00342. No gene is listed for this step.

Further reactions:
* Acetyl-CoA => Acetoacetyl-CoA. 2 Acetyl-CoA <=> CoA + Acetoacetyl-CoA (R00238, EC 2.3.1.9). Catalysed by acetyl-CoA C-acetyltransferase: MSMEG_0373, MSMEG_1896, MSMEG_2207, MSMEG_2224, MSMEG_3608, MSMEG_4920, MSMEG_5273, MSMEG_5521, MSMEG_5608, MSMEG_5721, MSMEG_5923.
* (R)-3-Hydroxybutanoyl-CoA => Crotonoyl-CoA. (R)-3-Hydroxybutanoyl-CoA <=> Crotonoyl-CoA + H2O (R03027, EC 4.2.1.55). Catalysed by 3-hydroxybutyryl-CoA dehydratase: MSMEG_4173.
* (2S)-Ethylmalonyl-CoA <=> (2R)-Ethylmalonyl-CoA (R09979, EC 5.1.99.1). Catalysed by methylmalonyl-CoA/ethylmalonyl-CoA epimerase: mce.
* 2-Phosphoglycolate => Glycolate. 2-Phosphoglycolate + H2O <=> Glycolate + Orthophosphate (R01334, EC 3.1.3.18). Catalysed by phosphoglycolate phosphatase: MSMEG_4308.
* Glycolate + Oxygen <=> Glyoxylate + Hydrogen peroxide (R00475, EC 1.1.3.15). Catalysed by glycolate dehydrogenase FAD-linked subunit: MSMEG_0301, MSMEG_0374, MSMEG_5037.
* Hydrogen peroxide => Oxygen. 2 Hydrogen peroxide <=> Oxygen + 2 H2O (R00009, EC 1.11.1.6). Catalysed by catalase: katA (MSMEG_3486), MSMEG_3708, katA (MSMEG_6232).
* Glycine => L-Serine. 5,10-Methylenetetrahydrofolate + Glycine + H2O <=> Tetrahydrofolate + L-Serine (R00945, EC 2.1.2.1). Catalysed by glycine hydroxymethyltransferase: glyA (MSMEG_5249).
* Hydroxypyruvate => D-Glycerate. D-Glycerate + NAD+ <=> Hydroxypyruvate + NADH + H+ (R01388, EC 1.1.1.26). Catalysed by glyoxylate reductase: MSMEG_6299.
* Glycine => Ammonia. Glycine + Tetrahydrofolate + NAD+ <=> 5,10-Methylenetetrahydrofolate + Ammonia + CO2 + NADH + H+ (R01221, EC 1.4.1.27). Catalysed by glycine cleavage system P protein (glycine dehydrogenase): gcvP (MSMEG_3642); dihydrolipoyl dehydrogenase: lpdA (MSMEG_0903); glycine cleavage system T protein (aminomethyltransferase): gcvT (MSMEG_4278); glycine cleavage system H protein: gcvH (MSMEG_3648).
* Glyoxylate => 2-Hydroxy-3-oxopropanoate. 2 Glyoxylate <=> 2-Hydroxy-3-oxopropanoate + CO2 (R00013, EC 4.1.1.47). Catalysed by tartronate-semialdehyde synthase: gcl (MSMEG_5476).
* Oxalate => Formate. Oxalate <=> Formate + CO2 (R00522, EC 4.1.1.2). Catalysed by oxalate decarboxylase: MSMEG_2254.
* Formate <=> CO2. Formate + NAD+ <=> H+ + CO2 + NADH (R00519, EC 1.17.1.9). Catalysed by formate dehydrogenase major subunit: MSMEG_0161; formate dehydrogenase iron-sulfur subunit: MSMEG_0160, MSMEG_1847; formate dehydrogenase subunit delta: MSMEG_0162; formate dehydrogenase subunit gamma: MSMEG_0159.
* Oxalyl-CoA => Formyl-CoA. Oxalyl-CoA <=> Formyl-CoA + CO2 (R01908, EC 4.1.1.8). Catalysed by oxalyl-CoA decarboxylase: MSMEG_0157, MSMEG_5297.
* Formyl-CoA => Oxalyl-CoA + Formate. Formyl-CoA + Oxalate <=> Formate + Oxalyl-CoA (R07290, EC 2.8.3.16). Catalysed by formyl-CoA transferase: MSMEG_0158, MSMEG_0168.
* 2-Oxoglutarate + Glyoxylate => 2-Hydroxy-3-oxoadipate. 2-Hydroxy-3-oxoadipate + CO2 <=> 2-Oxoglutarate + Glyoxylate (R00474, EC 2.2.1.5). Catalysed by multifunctional 2-oxoglutarate metabolism enzyme: sucA (MSMEG_5049).
* Glycolate => Glyoxylate. Glycolate + Acceptor <=> Glyoxylate + Reduced acceptor (R00476, EC 1.1.99.14). Catalysed by glycolate dehydrogenase FAD-linked subunit: MSMEG_0301, MSMEG_0374, MSMEG_5037.
* Glycolate <=> Glyoxylate. Glycolate + NAD+ <=> Glyoxylate + NADH + H+ (R00717, EC 1.1.1.26). Catalysed by glyoxylate reductase: MSMEG_6299.
* L-Glutamate => L-Glutamine. ATP + L-Glutamate + Ammonia <=> ADP + Orthophosphate + L-Glutamine (R00253, EC 6.3.1.2). Catalysed by glutamine synthetase: MSMEG_1116, MSMEG_2595, glnA (MSMEG_3561), MSMEG_3827, MSMEG_3828, glnA (MSMEG_4290), glnA (MSMEG_4294), MSMEG_5374, glnT (MSMEG_6260), MSMEG_6693.
* Hydroxypyruvate <=> 2-Hydroxy-3-oxopropanoate (R01394, EC 5.3.1.22). Catalysed by hydroxypyruvate isomerase: MSMEG_4653, MSMEG_5478.
* D-Glycerate <=> 2-Hydroxy-3-oxopropanoate. D-Glycerate + NAD+ <=> 2-Hydroxy-3-oxopropanoate + NADH + H+ (R01745, EC 1.1.1.60). Catalysed by 2-hydroxy-3-oxopropionate reductase: MSMEG_5477.
* D-Glycerate <=> 2-Hydroxy-3-oxopropanoate. D-Glycerate + NADP+ <=> 2-Hydroxy-3-oxopropanoate + NADPH + H+ (R01747, EC 1.1.1.60). Catalysed by 2-hydroxy-3-oxopropionate reductase: MSMEG_5477.
* D-Glycerate => 2-Phospho-D-glycerate. D-Glycerate + ATP <=> 2-Phospho-D-glycerate + ADP (R08572, EC 2.7.1.165). Catalysed by glycerate 2-kinase: MSMEG_2528.
* Acetate => Acetyl-CoA. ATP + Acetate + CoA <=> AMP + Diphosphate + Acetyl-CoA (R00235, EC 6.2.1.1). Catalysed by acetyl-CoA synthetase: MSMEG_0718, MSMEG_3986, MSMEG_5650, MSMEG_6179.
* 4-Hydroxy-2-oxoglutarate <=> Pyruvate + Glyoxylate (R00470, EC 4.1.3.42). Catalysed by 2-dehydro-3-deoxyphosphogluconate aldolase / (4S)-4-hydroxy-2-oxoglutarate aldolase: eda (MSMEG_0312), eda (MSMEG_3788).
* N-Formylderivatives => Formate. Formamide + H2O <=> Formate + Ammonia (R00524, EC 3.5.1.49). Catalysed by formamidase: MSMEG_0484, MSMEG_3403, MSMEG_4367, MSMEG_5335.
* N-Formylderivatives => Formate. 10-Formyltetrahydrofolate + H2O <=> Formate + Tetrahydrofolate (R00944, EC 3.5.1.10). Catalysed by formyltetrahydrofolate deformylase: purU (MSMEG_2200).
* meso-Tartaric acid <=> 2-Hydroxy-3-oxosuccinate. meso-Tartaric acid + NAD+ <=> 2-Hydroxy-3-oxosuccinate + NADH + H+ (R02545, EC 1.1.1.93). Catalysed by tartrate dehydrogenase/decarboxylase / D-malate dehydrogenase: MSMEG_1986.
* (R,R)-Tartaric acid <=> 2-Hydroxy-3-oxosuccinate. (R,R)-Tartaric acid + NAD+ <=> 2-Hydroxy-3-oxosuccinate + NADH + H+ (R06180, EC 1.1.1.93). Catalysed by tartrate dehydrogenase/decarboxylase / D-malate dehydrogenase: MSMEG_1986.

Other genes on the map:
* MSMEG_1112
* MSMEG_2493

Compounds on the reference map, across all species:
Oxygen; CO2; Ammonia; Pyruvate; Acetyl-CoA; L-Glutamate; 2-Oxoglutarate; Hydrogen peroxide; Acetate; Oxaloacetate; Glycine; Succinate; Glyoxylate; Formate; L-Glutamine; L-Serine; Succinyl-CoA; Propanoyl-CoA; Glycerone phosphate; Butanoyl-CoA; (S)-Malate; Citrate; Glycolate; Hydroxypyruvate; 3-Phospho-D-glycerate; Oxalate; D-Glycerate; Glycolaldehyde; Isocitrate; Oxalyl-CoA; Acetoacetyl-CoA; cis-Aconitate; meso-Tartaric acid; 2-Phospho-D-glycerate; (S)-Methylmalonyl-CoA; Formyl-CoA; Crotonoyl-CoA; Pentanoyl-CoA; (R,R)-Tartaric acid; Dihydroxyfumarate; 2-Phosphoglycolate; 4-Hydroxy-2-oxoglutarate; 2-Hydroxy-3-oxopropanoate; D-Ribulose 1,5-bisphosphate; (R)-Methylmalonyl-CoA; Ethylene glycol; Mesaconate; 3-Ethylmalate; 3-Oxalomalate; 3-Propylmalate; Formyl phosphate; 2-Hydroxy-3-oxoadipate; 2-Hydroxy-3-oxosuccinate; trans-2,3-Epoxysuccinate; (R)-3-Hydroxybutanoyl-CoA; L-threo-3-Methylaspartate; L-Malyl-CoA; L-erythro-3-Methylmalyl-CoA; 2-Methylfumaryl-CoA; N-Formylderivatives; (2S)-Ethylmalonyl-CoA; (2S)-Methylsuccinyl-CoA; (2R)-Ethylmalonyl-CoA; D-Ribulose 1-phosphate

Modules complete in this genome:
* Propanoyl-CoA metabolism, propanoyl-CoA => succinyl-CoA (M00741)
* Glycine cleavage system (M00621)

Related pathways:
* Glycolysis / Gluconeogenesis; Citrate cycle (TCA cycle); Pentose phosphate pathway; Ascorbate and aldarate metabolism; Fatty acid degradation; Purine metabolism; Alanine, aspartate and glutamate metabolism; Glycine, serine and threonine metabolism; Pyruvate metabolism; Carbon fixation by Calvin cycle; Vitamin B6 metabolism; Nitrogen metabolism
